Porphyrin metabolism - Rossellomorea vietnamensis
KEGG pathway bvq00860
Organism: Rossellomorea vietnamensis (Prokaryotes > Bacteria > Bacilli > Rossellomorea)
The steps and any description are KEGG's general ones. This genome's genes are matched to them by orthology.
Class: Metabolism > Metabolism of cofactors and vitamins

## Siroheme biosynthesis, glutamyl-tRNA => siroheme (module M00846, complete in this genome)
(1) L-Glutamyl-tRNA(Glu) => (S)-4-Amino-5-oxopentanoate. L-Glutamyl-tRNA(Glu) + NADPH + H+ <=> (S)-4-Amino-5-oxopentanoate + tRNA(Glu) + NADP+ (R04109, EC 1.2.1.70). Catalysed by glutamyl-tRNA reductase: FHE72_16105.
(2) (S)-4-Amino-5-oxopentanoate => 5-Aminolevulinate. 5-Aminolevulinate <=> (S)-4-Amino-5-oxopentanoate (R02272, EC 5.4.3.8). Catalysed by glutamate-1-semialdehyde 2,1-aminomutase: FHE72_01205, FHE72_06775, hemL (FHE72_16080).
(3) 5-Aminolevulinate => Porphobilinogen. 2 5-Aminolevulinate <=> Porphobilinogen + 2 H2O (R00036, EC 4.2.1.24). Catalysed by porphobilinogen synthase: hemB (FHE72_16085).
(4) Porphobilinogen => Hydroxymethylbilane. 4 Porphobilinogen + H2O <=> Hydroxymethylbilane + 4 Ammonia (R00084, EC 2.5.1.61). Catalysed by hydroxymethylbilane synthase: hemC (FHE72_16095).
(5) Hydroxymethylbilane => Uroporphyrinogen III. Hydroxymethylbilane <=> Uroporphyrinogen III + H2O (R03165, EC 4.2.1.75). Catalysed by uroporphyrinogen-III synthase: FHE72_16090.
(6) Uroporphyrinogen III => Precorrin 2. 2 S-Adenosyl-L-methionine + Uroporphyrinogen III <=> 2 S-Adenosyl-L-homocysteine + Precorrin 2 (R03194, EC 2.1.1.107). Catalysed by uroporphyrin-III C-methyltransferase: cobA (FHE72_12135).
(7) Precorrin 2 => Sirohydrochlorin. Precorrin 2 + NAD+ <=> Sirohydrochlorin + NADH + H+ (R03947, EC 1.3.1.76). Catalysed by precorrin-2 dehydrogenase: FHE72_12125.
(8) Sirohydrochlorin => Siroheme. Siroheme + 2 H+ <=> Fe2+ + Sirohydrochlorin (R02864, EC 4.99.1.4). Catalysed by sirohydrochlorin ferrochelatase: FHE72_12130.

## Heme biosynthesis, plants and bacteria, glutamate => heme (module M00121, partly present)
(1) L-Glutamate => L-Glutamyl-tRNA(Glu). Reaction R05578. No gene is listed for this step.
(2) L-Glutamyl-tRNA(Glu) => (S)-4-Amino-5-oxopentanoate. Reaction R04109 (FHE72_16105), as in step 1 of module M00846.
(3) (S)-4-Amino-5-oxopentanoate => 5-Aminolevulinate. Reaction R02272 (FHE72_01205, FHE72_06775, hemL), as in step 2 of module M00846.
(4) 5-Aminolevulinate => Porphobilinogen. Reaction R00036 (hemB), as in step 3 of module M00846.
(5) Porphobilinogen => Hydroxymethylbilane. Reaction R00084 (hemC), as in step 4 of module M00846.
(6) Hydroxymethylbilane => Uroporphyrinogen III. Reaction R03165 (FHE72_16090), as in step 5 of module M00846.
(7) Uroporphyrinogen III => Coproporphyrinogen III. Uroporphyrinogen III <=> Coproporphyrinogen III + 4 CO2 (R03197, EC 4.1.1.37). Catalysed by uroporphyrinogen decarboxylase: hemE (FHE72_07675).
(8) Coproporphyrinogen III => Protoporphyrinogen IX. Coproporphyrinogen III + 2 S-Adenosyl-L-methionine <=> Protoporphyrinogen IX + 2 CO2 + 2 L-Methionine + 2 5'-Deoxyadenosine (R06895, EC 1.3.98.3). Catalysed by oxygen-independent coproporphyrinogen III oxidase: FHE72_07505, FHE72_15355.
(9) Protoporphyrinogen IX => Protoporphyrin. Protoporphyrinogen IX + 3 Oxygen <=> Protoporphyrin + 3 Hydrogen peroxide (R03222, EC 1.3.3.4). Catalysed by protoporphyrinogen/coproporphyrinogen III oxidase: hemY (FHE72_07685), FHE72_11290.
(10) Protoporphyrin => Heme. Reaction R00310. No gene is listed for this step.

## Heme biosynthesis, bacteria, glutamyl-tRNA => coproporphyrin III => heme (module M00926, partly present)
(1) L-Glutamyl-tRNA(Glu) => (S)-4-Amino-5-oxopentanoate. Reaction R04109 (FHE72_16105), as in step 1 of module M00846.
(2) (S)-4-Amino-5-oxopentanoate => 5-Aminolevulinate. Reaction R02272 (FHE72_01205, FHE72_06775, hemL), as in step 2 of module M00846.
(3) 5-Aminolevulinate => Porphobilinogen. Reaction R00036 (hemB), as in step 3 of module M00846.
(4) Porphobilinogen => Hydroxymethylbilane. Reaction R00084 (hemC), as in step 4 of module M00846.
(5) Hydroxymethylbilane => Uroporphyrinogen III. Reaction R03165 (FHE72_16090), as in step 5 of module M00846.
(6) Uroporphyrinogen III => Coproporphyrinogen III. Reaction R03197 (hemE), as in step 7 of module M00121.
(7) Coproporphyrinogen III => Coproporphyrin III. Coproporphyrinogen III + 3 Oxygen <=> Coproporphyrin III + 3 Hydrogen peroxide (R04178, EC 1.3.3.15). Catalysed by protoporphyrinogen/coproporphyrinogen III oxidase: hemY, FHE72_11290.
(8) Coproporphyrin III => Fe-coproporphyrin III. Reaction R11329. No gene is listed for this step.
(9) Fe-coproporphyrin III => Heme. Fe-coproporphyrin III + 2 Hydrogen peroxide <=> Heme + 2 CO2 + 4 H2O (R11522, EC 1.3.98.5). Catalysed by hydrogen peroxide-dependent heme synthase: FHE72_22665.

## Cobalamin biosynthesis, cobyrinate a,c-diamide => cobalamin (module M00122, partly present)
(1) Cob(II)yrinate a,c diamide => Adenosyl cobyrinate a,c diamide. 2 ATP + 2 Cob(II)yrinate a,c diamide + [Reduced NADPH---hemoprotein reductase] <=> 2 Triphosphate + 2 Adenosyl cobyrinate a,c diamide + [Oxidized NADPH---hemoprotein reductase] (R12184, EC 2.5.1.17). Catalysed by cob(I)alamin adenosyltransferase: FHE72_06810, FHE72_12610.
(2) Adenosyl cobyrinate a,c diamide => Adenosyl cobyrinate hexaamide. Reaction R05225. No gene is listed for this step.
(3) Adenosyl cobyrinate hexaamide => Adenosyl cobinamide. Reaction R07302. No gene is listed for this step.
(4) Adenosyl cobinamide => Adenosyl cobinamide phosphate. Adenosyl cobinamide + ATP <=> Adenosyl cobinamide phosphate + ADP (R05221, EC 2.7.1.156). Catalysed by adenosylcobinamide kinase / adenosylcobinamide-phosphate guanylyltransferase: FHE72_12615, FHE72_12630. Alternatively: Adenosyl cobinamide + GTP <=> Adenosyl cobinamide phosphate + GDP (R06558, EC 2.7.1.156). Catalysed by adenosylcobinamide kinase / adenosylcobinamide-phosphate guanylyltransferase: FHE72_12615, FHE72_12630.
(5) Adenosyl cobinamide phosphate => Adenosine-GDP-cobinamide. Adenosyl cobinamide phosphate + GTP <=> Adenosine-GDP-cobinamide + Diphosphate (R05222, EC 2.7.7.62). Catalysed by adenosylcobinamide kinase / adenosylcobinamide-phosphate guanylyltransferase: FHE72_12615, FHE72_12630.
(6) New starting compound: Dimethylbenzimidazole => N1-(5-Phospho-alpha-D-ribosyl)-5,6-dimethylbenzimidazole. Reaction R04148. No gene is listed for this step.
(7) N1-(5-Phospho-alpha-D-ribosyl)-5,6-dimethylbenzimidazole => alpha-Ribazole. N1-(5-Phospho-alpha-D-ribosyl)-5,6-dimethylbenzimidazole + H2O <=> alpha-Ribazole + Orthophosphate (R04594, EC 3.1.3.73). Catalysed by alpha-ribazole phosphatase: FHE72_12620.
(8) Adenosine-GDP-cobinamide + alpha-Ribazole => Cobamide coenzyme. Cobamide coenzyme + GMP <=> Adenosine-GDP-cobinamide + alpha-Ribazole (R05223, EC 2.7.8.26). Catalysed by adenosylcobinamide-GDP ribazoletransferase: cobS (FHE72_12625).

## Further reactions
- Cob(I)yrinate a,c diamide => Adenosyl cobyrinate a,c diamide. Cob(I)yrinate a,c diamide + ATP <=> Adenosyl cobyrinate a,c diamide + Triphosphate (R05220, EC 2.5.1.17). Catalysed by cob(I)alamin adenosyltransferase: FHE72_06810, FHE72_12610.
- Uroporphyrinogen I => Coproporphyrinogen I. Uroporphyrinogen I <=> Coproporphyrinogen I + 4 CO2 (R04972, EC 4.1.1.37). Catalysed by uroporphyrinogen decarboxylase: hemE.
- Fe2+ => Fe3+. Oxygen + 4 Fe2+ + 4 H+ <=> 4 Fe3+ + 2 H2O (R00078, EC 1.16.3.1). Catalysed by bacterioferritin: FHE72_02495.
- Heme => Heme O. Heme + H2O + trans,trans-Farnesyl diphosphate <=> Heme O + Diphosphate (R07411, EC 2.5.1.141). Catalysed by heme o synthase: FHE72_09135.
- Cob(I)alamin => Cobamide coenzyme. ATP + Cob(I)alamin <=> Triphosphate + Cobamide coenzyme (R01492, EC 2.5.1.17). Catalysed by cob(I)alamin adenosyltransferase: FHE72_06810, FHE72_12610.
- Cobinamide => Adenosyl cobinamide. ATP + Cobinamide <=> Triphosphate + Adenosyl cobinamide (R07268, EC 2.5.1.17). Catalysed by cob(I)alamin adenosyltransferase: FHE72_06810, FHE72_12610.

## Other genes on the map
- FHE72_09130: heme
- FHE72_17790: heme
- FHE72_19275: heme
- FHE72_04435: radical SAM protein
- FHE72_19150: nitrite reductase

## Modules complete in this genome
- Siroheme biosynthesis, glutamyl-tRNA => siroheme (M00846)
